Pathway: D-Amino acid metabolism - Photorhabdus asymbiotica
KEGG pathway pay00470
Organism: Photorhabdus asymbiotica (Prokaryotes > Bacteria > Enterobacteria > Photorhabdus)
Genes are placed on KEGG's reference pathway by orthology. The organism may not use every step.
Class: Metabolism > Metabolism of other amino acids

Hydroxyproline degradation, trans-4-hydroxy-L-proline => 2-oxoglutarate (module M00948, complete in this genome)
1. Hydroxyproline <=> cis-4-Hydroxy-D-proline (R03296, EC 5.1.1.8). Catalysed by 4-hydroxyproline epimerase: PAU_02148.
2. cis-4-Hydroxy-D-proline => 1-Pyrroline-4-hydroxy-2-carboxylate. cis-4-Hydroxy-D-proline + Acceptor <=> 1-Pyrroline-4-hydroxy-2-carboxylate + Reduced acceptor (R11428, EC 1.5.99.-). Catalysed by D-hydroxyproline dehydrogenase subunit beta: PAU_02147; D-hydroxyproline dehydrogenase subunit alpha: PAU_02145; D-hydroxyproline dehydrogenase subunit gamma: PAU_02146.
3. 1-Pyrroline-4-hydroxy-2-carboxylate => 2,5-Dioxopentanoate. 1-Pyrroline-4-hydroxy-2-carboxylate + H2O <=> 2,5-Dioxopentanoate + Ammonia (R02280, EC 3.5.4.22). Catalysed by 1-pyrroline-4-hydroxy-2-carboxylate deaminase: yjhH (PAU_02152).
4. 2,5-Dioxopentanoate => 2-Oxoglutarate. 2,5-Dioxopentanoate + NADP+ + H2O <=> 2-Oxoglutarate + NADPH + H+ (R00264, EC 1.2.1.26). Catalysed by 2,5-dioxopentanoate dehydrogenase: PAU_02153.

Further reactions
  L-Alanine <=> D-Alanine (R00401, EC 5.1.1.1). Catalysed by alanine racemase: alr (PAU_03912), dadX (PAU_01971).
  D-Alanine => D-Alanyl-D-alanine. ATP + 2 D-Alanine <=> ADP + Orthophosphate + D-Alanyl-D-alanine (R01150, EC 6.3.2.4). Catalysed by D-alanine-D-alanine ligase: ddlB (PAU_01115).
  D-Glutamine => D-Glutamate. D-Glutamine + H2O <=> D-Glutamate + Ammonia (R01579, EC 3.5.1.2). Catalysed by glutaminase: PAU_03288.
  D-Glutamate => UDP-N-acetylmuramoyl-L-alanyl-D-glutamate. ATP + UDP-N-acetylmuramoyl-L-alanine + D-Glutamate <=> ADP + Orthophosphate + UDP-N-acetylmuramoyl-L-alanyl-D-glutamate (R02783, EC 6.3.2.9). Catalysed by UDP-N-acetylmuramoylalanine--D-glutamate ligase: murD (PAU_01111).
  L-Glutamate <=> D-Glutamate (R00260, EC 5.1.1.3). Catalysed by glutamate racemase: murI (PAU_04226).
  D-Serine <=> Pyruvate. D-Serine <=> Pyruvate + Ammonia (R00221, EC 4.3.1.18). Catalysed by D-serine dehydratase: dsdA (PAU_02598).
  D-Phenylalanine => Phenylpyruvate. D-Phenylalanine + H2O + Quinone <=> Phenylpyruvate + Ammonia + Hydroquinone (R01374, EC 1.4.5.1). Catalysed by D-amino-acid dehydrogenase: dadA (PAU_01970).
  LL-2,6-Diaminoheptanedioate <=> meso-2,6-Diaminoheptanedioate (R02735, EC 5.1.1.7). Catalysed by diaminopimelate epimerase: dapF (PAU_04121).
  meso-2,6-Diaminoheptanedioate => L-Lysine. meso-2,6-Diaminoheptanedioate <=> L-Lysine + CO2 (R00451, EC 4.1.1.20). Catalysed by diaminopimelate decarboxylase: speC (PAU_00630), PAU_03269.

Modules complete in this genome
  Hydroxyproline degradation, trans-4-hydroxy-L-proline => 2-oxoglutarate (M00948)
